glycolysis I (from glucose 6-phosphate)

Organism: Zea mays CML247
Source: MaizeGDB_E2P2_CML247 E2P2 pathway table (computationally predicted pathway/genome database)

Reactions in order:
1. an [HPr protein]-Nπ-phospho-L-histidine [in] + D-glucopyranose [out] => D-glucopyranose 6-phosphate [in] + an [HPr]-L-histidine [in] (EC 2.7.1.199; TRANS-RXN-157; location: inner membrane (sensu Gram-negative Bacteria))
   no enzyme is linked to this step in the database
2. α-D-glucose 6-phosphate <=> β-D-fructofuranose 6-phosphate (EC 5.3.1.9; PGLUCISOM-RXN)
   enzyme: glucose-6-phosphate isomerase, encoded by Zm00023ab061170, Zm00023ab104290, Zm00023ab325170, Zm00023ab405120
3. ATP + β-D-fructofuranose 6-phosphate => H+ + ADP + β-D-fructofuranose 1,6-bisphosphate (EC 2.7.1.11; 6PFRUCTPHOS-RXN)
   enzyme: 6-phosphofructokinase, encoded by Zm00023ab006010, Zm00023ab042760, Zm00023ab050410, Zm00023ab102580, Zm00023ab124370, Zm00023ab130180, Zm00023ab157970, Zm00023ab179040, Zm00023ab279480, Zm00023ab293120, Zm00023ab302400, Zm00023ab325960, Zm00023ab344180, Zm00023ab347500, Zm00023ab360750, Zm00023ab387860, Zm00023ab401080, Zm00023ab437100
4. β-D-fructofuranose 1,6-bisphosphate <=> glycerone phosphate + D-glyceraldehyde 3-phosphate (EC 4.1.2.13; F16ALDOLASE-RXN)
   enzyme: fructose-bisphosphate aldolase, encoded by Zm00023ab085940, Zm00023ab129490, Zm00023ab148230, Zm00023ab162970, Zm00023ab176540, Zm00023ab206600, Zm00023ab256320, Zm00023ab344800, Zm00023ab376250, Zm00023ab392370, Zm00023ab397420, Zm00023ab419650, Zm00023ab442070
5. glycerone phosphate <=> D-glyceraldehyde 3-phosphate (EC 5.3.1.1; TRIOSEPISOMERIZATION-RXN)
   enzyme: triose-phosphate isomerase, encoded by Zm00023ab106810, Zm00023ab117750, Zm00023ab127620, Zm00023ab131900, Zm00023ab189980, Zm00023ab310570, Zm00023ab329270, Zm00023ab345960, Zm00023ab378690
6. D-glyceraldehyde 3-phosphate + phosphate + NAD+ <=> H+ + 3-phospho-D-glyceroyl phosphate + NADH (EC 1.2.1.12; GAPOXNPHOSPHN-RXN)
   enzyme: glyceraldehyde-3-phosphate dehydrogenase (phosphorylating), encoded by Zm00023ab007310, Zm00023ab082800, Zm00023ab178090, Zm00023ab189290, Zm00023ab213280, Zm00023ab239740, Zm00023ab245440, Zm00023ab253680, Zm00023ab268450, Zm00023ab269230, Zm00023ab428100, Zm00023ab436660
   follows step 4
7. 3-phospho-D-glyceroyl phosphate + ADP <=> 3-phospho-D-glycerate + ATP (EC 2.7.2.3; PHOSGLYPHOS-RXN)
   enzyme: phosphoglycerate kinase, encoded by Zm00023ab049030, Zm00023ab154600, Zm00023ab239670, Zm00023ab300580, Zm00023ab363360
8. 3-phospho-D-glycerate <=> 2-phospho-D-glycerate (EC 5.4.2.11; RXN-15513)
   enzyme: phosphoglycerate mutase (2,3-diphosphoglycerate-dependent), encoded by Zm00023ab091020, Zm00023ab130100, Zm00023ab175030, Zm00023ab199790, Zm00023ab321520
9. 2-phospho-D-glycerate <=> phosphoenolpyruvate + H2O (EC 4.2.1.11; 2PGADEHYDRAT-RXN)
   enzyme: phosphopyruvate hydratase, encoded by Zm00023ab000690, Zm00023ab012830, Zm00023ab027800, Zm00023ab093250, Zm00023ab101740, Zm00023ab172270, Zm00023ab215100, Zm00023ab278580, Zm00023ab287620, Zm00023ab321030, Zm00023ab358160, Zm00023ab384970, Zm00023ab389010, Zm00023ab398870, Zm00023ab408890, Zm00023ab434170
10. H+ + phosphoenolpyruvate + ADP => pyruvate + ATP (EC 2.7.1.40; PEPDEPHOS-RXN)
   enzyme: pyruvate kinase, encoded by Zm00023ab025010, Zm00023ab053890, Zm00023ab059330, Zm00023ab062720, Zm00023ab068250, Zm00023ab068260, Zm00023ab132300, Zm00023ab162050, Zm00023ab172880, Zm00023ab202300, Zm00023ab203200, Zm00023ab217370, Zm00023ab252180, Zm00023ab262050, Zm00023ab310150, Zm00023ab337480, Zm00023ab401220, Zm00023ab417750, Zm00023ab435060, Zm00023ab446680

Alternative and reverse reactions (not steps of the forward route):
- reverse (gluconeogenic) reaction: β-D-fructofuranose 1,6-bisphosphate + H2O => β-D-fructofuranose 6-phosphate + phosphate (EC 3.1.3.11; F16BDEPHOS-RXN; location: periplasm (sensu Gram-negative Bacteria), cytosol)
   enzyme: fructose-bisphosphatase, encoded by Zm00023ab012880, Zm00023ab150690, Zm00023ab359060, Zm00023ab400440
- reverse (gluconeogenic) reaction: H2O + pyruvate + ATP <=> 2 H+ + phosphate + phosphoenolpyruvate + AMP (EC 2.7.9.2; PEPSYNTH-RXN)
   no enzyme is linked to this step in the database
- alternative to step 8: 3-phospho-D-glycerate <=> 2-phospho-D-glycerate (EC 5.4.2.12; 3PGAREARR-RXN)
   enzyme: phosphoglycerate mutase (2,3-diphosphoglycerate-independent), encoded by Zm00023ab016590, Zm00023ab016640, Zm00023ab016650, Zm00023ab020730, Zm00023ab037580, Zm00023ab074380, Zm00023ab126880, Zm00023ab141640, Zm00023ab153700, Zm00023ab197050, Zm00023ab199850, Zm00023ab199860, Zm00023ab379780, Zm00023ab422170, Zm00023ab452660

Genes (121): Zm00023ab012880, Zm00023ab150690, Zm00023ab359060, Zm00023ab400440, Zm00023ab061170, Zm00023ab104290, Zm00023ab325170, Zm00023ab405120, Zm00023ab006010, Zm00023ab042760, Zm00023ab050410, Zm00023ab102580, Zm00023ab124370, Zm00023ab130180, Zm00023ab157970, Zm00023ab179040, Zm00023ab279480, Zm00023ab293120, Zm00023ab302400, Zm00023ab325960, Zm00023ab344180, Zm00023ab347500, Zm00023ab360750, Zm00023ab387860, Zm00023ab401080, Zm00023ab437100, Zm00023ab085940, Zm00023ab129490, Zm00023ab148230, Zm00023ab162970, Zm00023ab176540, Zm00023ab206600, Zm00023ab256320, Zm00023ab344800, Zm00023ab376250, Zm00023ab392370, Zm00023ab397420, Zm00023ab419650, Zm00023ab442070, Zm00023ab106810, Zm00023ab117750, Zm00023ab127620, Zm00023ab131900, Zm00023ab189980, Zm00023ab310570, Zm00023ab329270, Zm00023ab345960, Zm00023ab378690, Zm00023ab007310, Zm00023ab082800, Zm00023ab178090, Zm00023ab189290, Zm00023ab213280, Zm00023ab239740, Zm00023ab245440, Zm00023ab253680, Zm00023ab268450, Zm00023ab269230, Zm00023ab428100, Zm00023ab436660, Zm00023ab049030, Zm00023ab154600, Zm00023ab239670, Zm00023ab300580, Zm00023ab363360, Zm00023ab091020, Zm00023ab130100, Zm00023ab175030, Zm00023ab199790, Zm00023ab321520, Zm00023ab016590, Zm00023ab016640, Zm00023ab016650, Zm00023ab020730, Zm00023ab037580, Zm00023ab074380, Zm00023ab126880, Zm00023ab141640, Zm00023ab153700, Zm00023ab197050, Zm00023ab199850, Zm00023ab199860, Zm00023ab379780, Zm00023ab422170, Zm00023ab452660, Zm00023ab000690, Zm00023ab012830, Zm00023ab027800, Zm00023ab093250, Zm00023ab101740, Zm00023ab172270, Zm00023ab215100, Zm00023ab278580, Zm00023ab287620, Zm00023ab321030, Zm00023ab358160, Zm00023ab384970, Zm00023ab389010, Zm00023ab398870, Zm00023ab408890, Zm00023ab434170, Zm00023ab025010, Zm00023ab053890, Zm00023ab059330, Zm00023ab062720, Zm00023ab068250, Zm00023ab068260, Zm00023ab132300, Zm00023ab162050, Zm00023ab172880, Zm00023ab202300, Zm00023ab203200, Zm00023ab217370, Zm00023ab252180, Zm00023ab262050, Zm00023ab310150, Zm00023ab337480, Zm00023ab401220, Zm00023ab417750, Zm00023ab435060, Zm00023ab446680

Identifier: GLYCOLYSIS
Synonyms: Embden-Meyerhof pathway; Embden-Meyerhof-Parnas pathway; EMP pathway; glycolysis (plastidic)
Pathway class: Glycolysis
Linked pathways: pyruvate -> pyruvate decarboxylation to acetyl CoA -> Amino Acid Biosynthesis; 3-phospho-D-glycerate -> L-serine biosynthesis I; β-D-fructofuranose 6-phosphate -> D-allose degradation -> D-mannose degradation -> D-sorbitol degradation II
Evidence in the reference record: experimental

Summary (from the reference record of this pathway):
General Information: The glycolysis pathway represented here is also known as the 'Embden-Meyerhof-Parnas pathway'. First identified in yeast cells and mammalian tissue, it is now also seen as the 'central' metabolic pathway in plants, and can be found, if at least in part, in all organisms. Glycolysis has evolved as a catabolic anaerobic pathway that fulfills two essential functions: i) it oxidizes hexoses to generate ATP, reductants and pyruvate, and ii) it is an amphibolic pathway (pathway that involves both catabolism and anabolism) because it can reversibly produce hexoses from various low-molecular weight molecules. The ultimate purpose of the pathway is to convert carbon in its reduced form in storage carbohydrates (e.g. glycogen, starch and simpler carbohydrates such as sucrose, D-glucose and D-galactose). In plants, glycolysis is the predominant pathway fueling respiration (see TCA cycle II (plants and fungi)) because, unlike animal mitochondria, plant mitochondria rarely respire fatty acids. In plants, this pathway occurs in two different subcellular locations: the cytosol and plastids, which are the sites of sucrose degradation III (sucrose invertase) and starch degradation I, respectively. Whereas the plastidic glycolysis pathway (this pathway) is identical to the conventional microbial glycolysis, the cytosolic pathway (see glycolysis IV (plant cytosol)) is slightly modified. These pathways can interact with one another though the action of highly selective transporters present in the inner plastid envelope. In chloroplasts in the dark, as well as in plastids of non-photosynthetic tissues, the primary function of glycolysis I (from glucose 6-phosphate) is the degradation of starch to generate carbon skeletons, reductants and ATP for anabolic pathways such as that of fatty acid biosynthesis initiation I via pyruvate decarboxylation to acetyl CoA. In the cytosol, the same products are generated from the degradation of sucrose via glycolysis IV (plant cytosol). In developing oil seeds, phosphoenoylpyruvate derived from glycolysis IV (plant cytosol) is transported from the cytosol to plastids, where it is further converted to pyruvate then acetyl-CoA to fuel fatty acid and oil biosynthesis[PMID 17892448, 17557808]. The pathway starts with β-D-glucose 6-phosphate, which is made available from a variety of sources (in the plant plastids, it results from starch degradation I). The first committed step of glycolysis is the reversible conversion of β-D-glucose 6-phosphate into β-D-fructofuranose 6-phosphate by an hexose phosphate isomerase, which changes the pyranose configuration of glucose into the furanose configuration of fructose. The second step is catalyzed by a phosphofructokinase in the presence of ATP; this step is irreversible (in the cytosol of plants, see sucrose degradation III (sucrose invertase), an alternative enzyme uses diphosphate instead of ATP). The third step is catalyzed by an aldolase which cleaves fructose 1,6-bisphosphate into interconvertable (they are keto-enol tautomers) two three-carbon fragments: D-glyceraldehyde 3-phosphate and dihydroxyacetone phosphate. The interconversion of these tautomers is facilitated by a triose phosphate isomerase. The following reaction, which adds one phosphate residue to D-glyceraldehyde 3-phosphate to form 1,3-bisphospho-D-glycerate, is freely reversible and requires NAD+ and phosphate. The next step releases one molecule of ATP during the conversion of 1,3-bisphospho-D-glycerate into 3-phospho-D-glycerate by a Mg2+-dependent glyceraldehyde-3-phosphate kinase. The next step requires little energy change and leads to the reversible transfer of a phosphate group from the 3- to the 2-hydroxyl group of glycerate, leading to the formation of 2-phospho-D-glycerate. The removal of a molecule of water by an enolase in the presence of Mg2+ converts 2-phospho-D-glycerate into phosphoenolpyruvate (PEP). The final step of glycolysis involves the ketolization of PEP to pyruvate by a pyruvate kinase, leading to the release of a molecule of ATP. Note on the sucrose-starch relationship: Sucrose and starch biosyntheses are compartmentalized. Sucrose is synthesized in the cytosol, whereas starch is produced in the plastids. The two metabolic route intersect however at the level of 3-phospho-D-glycerate, which can be translocated across the chloroplast membrane via a 3PGA/Pi translocator.
